A KEGG organism pathway
Organism: Candidatus Kuenenia stuttgartensis (Prokaryotes > Bacteria > Planctomycetota > Kuenenia)
Derived from the reference map by orthology, which does not show that the pathway is active here.
Only part of this genome's gene assignments is listed here.

[Reactions]
- UDP-glucose <=> UDP-glucuronate. UDP-glucose + H2O + 2 NAD+ <=> UDP-glucuronate + 2 NADH + 2 H+ (R00286, EC 1.1.1.22). Catalysed by UDPglucose 6-dehydrogenase: KSMBR1_0073, KSMBR1_0537.
- Xylitol <=> D-Xylulose. Xylitol + NAD+ <=> D-Xylulose + NADH + H+ (R01896, EC 1.1.1.14). Catalysed by L-iditol 2-dehydrogenase: gutB (KSMBR1_0625).
- D-Ribulose 5-phosphate <=> D-Xylulose 5-phosphate (R01529, EC 5.1.3.1). Catalysed by ribulose-phosphate 3-epimerase: rpe (KSMBR1_1405).
- L-Ribulose 5-phosphate <=> L-Xylulose 5-phosphate (R03244, EC 5.1.3.22). Catalysed by L-ribulose-5-phosphate 3-epimerase: ulaE (KSMBR1_2322).

The pathway described above: Pentose and glucuronate interconversions - Candidatus Kuenenia stuttgartensis
KEGG pathway kst00040
Class: Metabolism > Carbohydrate metabolism
